AGORA2 Lactonifactor longoviformis DSM 17459: Glycolysis/gluconeogenesis
Organism: Lactonifactor longoviformis DSM 17459
27 reactions and 50 genes.
Reactions are grouped by the subsystem they have in other AGORA2 strains.

1. alcohol dehydrogenase (ethanol) (ALCD2x), EC 1.1.1.1, 1.1.1.71
   Ethanol + Nicotinamide adenine dinucleotide <=> Acetaldehyde + proton + Nicotinamide adenine dinucleotide - reduced  (cytoplasm)
   Genes: BUA56_RS10620 or BUA56_RS18585 or BUA56_RS17335 or BUA56_RS05900 or BUA56_RS01440 or BUA56_RS17825 or BUA56_RS15715 or BUA56_RS01435 or BUA56_RS04955 or BUA56_RS21335 or BUA56_RS04775

2. Aldehyde Dehydrogenase (Acetaldehyde, NAD) (ALDD2x), EC 1.2.1.3, 1.2.1.5
   Acetaldehyde + Water + Nicotinamide adenine dinucleotide => Acetate + 2 proton + Nicotinamide adenine dinucleotide - reduced  (cytoplasm)
   Genes: BUA56_RS07125 or BUA56_RS17300 or BUA56_RS15725 or BUA56_RS10615 or BUA56_RS17860 or BUA56_RS21365

3. Enolase (ENO), EC 4.2.1.11
   D-Glycerate 2-phosphate <=> Water + Phosphoenolpyruvate  (cytoplasm)
   Genes: BUA56_RS05940

4. Pyruvate Kinase (PYK), EC 2.7.1.40
   ADP + proton + Phosphoenolpyruvate => ATP + Pyruvate  (cytoplasm)
   Genes: BUA56_RS01525

5. L-Lactate Dehydrogenase (LDH_L), EC 1.1.1.27
   L-lactate + Nicotinamide adenine dinucleotide <=> proton + Nicotinamide adenine dinucleotide - reduced + Pyruvate  (cytoplasm)
   Genes: BUA56_RS10930

6. Pyruvate,phosphate dikinase. (PPDK), EC 2.7.9.1
   ATP + hydrogenphosphate + Pyruvate => AMP + proton + Phosphoenolpyruvate + Diphosphate  (cytoplasm)
   Genes: BUA56_RS10470

7. aldose 1-epimerase (glucose), reversible (GALM1r), EC 5.1.3.3
   beta D-glucose <=> D-glucose  (cytoplasm)
   Genes: BUA56_RS08885

8. Hexokinase (D-Glucose:ATP) (HEX1), EC 2.7.1.1, 2.7.1.2
   ATP + D-glucose => ADP + D-Glucose 6-phosphate + proton  (cytoplasm)
   Genes: BUA56_RS17520

9. alpha-D-Glucose 6-phosphate ketol-isomerase (G6PI), EC 5.3.1.9
   D-Glucose 6-phosphate <=> beta-D-glucose 6-phosphate  (cytoplasm)
   Genes: BUA56_RS08255

10. beta-D-Glucose 6-phosphate ketol-isomerase (G6PI3), EC 5.3.1.9
   beta-D-glucose 6-phosphate <=> D-Fructose 6-phosphate  (cytoplasm)
   Genes: BUA56_RS08255

11. Phosphofructokinase (PFK), EC 2.7.1.11
   ATP + D-Fructose 6-phosphate => ADP + D-Fructose 1,6-bisphosphate + proton  (cytoplasm)
   Genes: BUA56_RS21310 or BUA56_RS19735 or BUA56_RS18070 or BUA56_RS10475

12. Fructose-Bisphosphate Aldolase (FBA), EC 4.1.2.13
   D-Fructose 1,6-bisphosphate <=> Dihydroxyacetone phosphate + Glyceraldehyde 3-phosphate  (cytoplasm)
   Genes: BUA56_RS18180 or BUA56_RS18170 or BUA56_RS21305

13. Triose-Phosphate Isomerase (TPI), EC 5.3.1.1
   Dihydroxyacetone phosphate <=> Glyceraldehyde 3-phosphate  (cytoplasm)
   Genes: BUA56_RS18605 or BUA56_RS06000 or BUA56_RS17795

14. Glyceraldehyde-3-Phosphate Dehydrogenase (GAPD), EC 1.2.1.12, 1.2.1.59
   Glyceraldehyde 3-phosphate + Nicotinamide adenine dinucleotide + hydrogenphosphate <=> 3-Phospho-D-glyceroyl phosphate + proton + Nicotinamide adenine dinucleotide - reduced  (cytoplasm)
   Genes: BUA56_RS01605 or BUA56_RS12625 or BUA56_RS06010

15. D-Glyceraldehyde-3-phosphate:NADP+ oxidoreductase(phosphorylating) (GAPD_NADP), EC 1.2.1.13, 1.2.1.59
   Glyceraldehyde 3-phosphate + Nicotinamide adenine dinucleotide phosphate + hydrogenphosphate <=> 3-Phospho-D-glyceroyl phosphate + proton + Nicotinamide adenine dinucleotide phosphate - reduced  (cytoplasm)
   Genes: BUA56_RS01605

16. Phosphoglycerate Kinase (PGK), EC 2.7.2.3
   3-Phospho-D-glycerate + ATP <=> 3-Phospho-D-glyceroyl phosphate + ADP  (cytoplasm)
   Genes: BUA56_RS01600 or BUA56_RS06005

17. Fructose-Bisphosphatase (FBP), EC 3.1.3.11
   D-Fructose 1,6-bisphosphate + Water => D-Fructose 6-phosphate + hydrogenphosphate  (cytoplasm)
   Genes: BUA56_RS14815

18. Glucose-6-Phosphate Isomerase (PGI), EC 5.3.1.9
   D-Glucose 6-phosphate <=> D-Fructose 6-phosphate  (cytoplasm)
   Genes: BUA56_RS08255

19. phosphoglucomutase (PGMT2), EC 5.4.2.2
   beta D-Glucose 1-phosphate <=> beta-D-glucose 6-phosphate  (cytoplasm)
   Genes: BUA56_RS08005

20. Phosphoglucomutase (PGMT), EC 5.4.2.2, 5.4.2.5, 5.4.2.8
   D-Glucose 1-phosphate <=> D-Glucose 6-phosphate  (cytoplasm)

21. glucose-1-phosphate adenylyltransferase (GLGC), EC 2.7.7.27
   ATP + D-Glucose 1-phosphate + proton => ADP alpha-D-glucoside(2-) + Diphosphate  (cytoplasm)
   Genes: unknown gene and (BUA56_RS19645 or BUA56_RS19640)

22. ATPD-glucose 6-phosphotransferase (HEXb), EC 2.7.1.1
   ATP + beta D-glucose => ADP + beta-D-glucose 6-phosphate + proton  (cytoplasm)
   Genes: BUA56_RS17520

23. pyruvate dehydrogenase (dihydrolipoamide) reversible (PDHbr), EC 2.3.1.12
   S-Acetyldihydrolipoamide + Coenzyme A <=> Acetyl-CoA + dihydrolipoamide  (cytoplasm)
   Genes: BUA56_RS20945 or BUA56_RS17805 or BUA56_RS09110 or BUA56_RS04535

24. pyruvate dehydrogenase (dihydrolipoamide dehydrogenase) (PDHc), EC 1.8.1.4
   dihydrolipoamide + Nicotinamide adenine dinucleotide => proton + lipoamide + Nicotinamide adenine dinucleotide - reduced  (cytoplasm)
   Genes: BUA56_RS04580 or BUA56_RS18860

25. Phosphofructokinase (PFK_2), EC 2.7.1.11
   ATP + D-Tagatose 6-phosphate => ADP + proton + D-Tagatose 1,6-biphosphate  (cytoplasm)
   Genes: BUA56_RS18070 or BUA56_RS19735 or BUA56_RS21310 or BUA56_RS10475

26. Phosphoglycerate Mutase (PGM), EC 5.4.2.1, 5.4.2.11, 5.4.2.12
   D-Glycerate 2-phosphate <=> 3-Phospho-D-glycerate  (cytoplasm)
   Genes: BUA56_RS05965

27. D-Glyceraldehyde:NAD+ Oxidoreductase Ec:1.2.1.3 (r0392)
   D-Glyceraldehyde + Water + Nicotinamide adenine dinucleotide <=> D-glycerate + 2 proton + Nicotinamide adenine dinucleotide - reduced  (cytoplasm)
   Genes: BUA56_RS07125 or BUA56_RS17860 or BUA56_RS21365 or BUA56_RS10615 or BUA56_RS17300 or BUA56_RS15725

Genes: BUA56_RS10620, BUA56_RS18585, BUA56_RS17335, BUA56_RS05900, BUA56_RS01440, BUA56_RS17825, BUA56_RS15715, BUA56_RS01435, BUA56_RS04955, BUA56_RS21335, BUA56_RS04775, BUA56_RS07125, BUA56_RS17300, BUA56_RS15725, BUA56_RS10615, BUA56_RS17860, BUA56_RS21365, BUA56_RS05940, BUA56_RS18180, BUA56_RS18170, BUA56_RS21305, BUA56_RS14815, BUA56_RS08255, BUA56_RS08885, BUA56_RS01605, BUA56_RS12625, BUA56_RS06010, BUA56_RS19645, BUA56_RS19640, BUA56_RS17520, BUA56_RS10930, BUA56_RS20945, BUA56_RS17805, BUA56_RS09110, BUA56_RS04535, BUA56_RS04580, BUA56_RS18860, BUA56_RS21310, BUA56_RS19735, BUA56_RS18070, BUA56_RS10475, BUA56_RS01600, BUA56_RS06005, BUA56_RS05965, BUA56_RS08005, BUA56_RS10470, BUA56_RS01525, BUA56_RS18605, BUA56_RS06000, BUA56_RS17795